One subsystem of AGORA2 Alistipes shahii ERR2221307, a genome-scale metabolic model of Alistipes shahii ERR2221307, version 2.01: 14 reactions and 12 genes.

1. ATP phosphoribosyltransferase, EC 2.4.2.17
   ATP + 5-Phospho-alpha-D-ribose 1-diphosphate → Diphosphate + 1-(5-Phosphoribosyl)-ATP  (cytosol)
   Genes: ERR2221307.contigs.RAST.CDS.427

2. phosphoribosyl-ATP pyrophosphatase, EC 3.6.1.31
   H2O + 1-(5-Phosphoribosyl)-ATP → H+ + Diphosphate + 1-(5-Phosphoribosyl)-AMP  (cytosol)
   Genes: ERR2221307.contigs.RAST.CDS.434 and ERR2221307.contigs.RAST.CDS.434

3. phosphoribosyl-AMP cyclohydrolase, EC 3.5.4.19
   H2O + 1-(5-Phosphoribosyl)-AMP → 1-(5-Phosphoribosyl)-5-[(5-phosphoribosylamino)methylideneamino]imidazole-4-carboxamide  (cytosol)
   Genes: ERR2221307.contigs.RAST.CDS.434 and ERR2221307.contigs.RAST.CDS.434

4. 1-(5-phosphoribosyl)-5-[(5-phosphoribosylamino)methylideneamino)imidazole-4-carboxamide isomerase, EC 5.3.1.16
   1-(5-Phosphoribosyl)-5-[(5-phosphoribosylamino)methylideneamino]imidazole-4-carboxamide ⇌ 5-[(5-phospho-1-deoxyribulos-1-ylamino)methylideneamino]-1-(5-phosphoribosyl)imidazole-4-carboxamide  (cytosol)
   Genes: ERR2221307.contigs.RAST.CDS.432

5. Imidazole-glycerol-3-phosphate synthase, EC 2.4.2.-
   L-glutamine + 5-[(5-phospho-1-deoxyribulos-1-ylamino)methylideneamino]-1-(5-phosphoribosyl)imidazole-4-carboxamide → 5-Amino-1-(5-Phospho-D-ribosyl)imidazole-4-carboxamide + D-erythro-1-(Imidazol-4-yl)glycerol 3-phosphate + L-glutamate + H+  (cytosol)
   Genes: ERR2221307.contigs.RAST.CDS.431 and ERR2221307.contigs.RAST.CDS.433

6. imidazoleglycerol-phosphate dehydratase, EC 4.2.1.19
   D-erythro-1-(Imidazol-4-yl)glycerol 3-phosphate → H2O + 3-(Imidazol-4-yl)-2-oxopropyl phosphate  (cytosol)
   Genes: ERR2221307.contigs.RAST.CDS.430

7. Histidinol-phosphate aminotransferase (EC 2.6.1.9)
   2-Oxoglutarate + L-Histidinol phosphate ⇌ L-glutamate + 3-(Imidazol-4-yl)-2-oxopropyl phosphate  (cytosol)
   Genes: ERR2221307.contigs.RAST.CDS.429 and unknown gene

8. histidinol-phosphatase, EC 3.1.3.15
   H2O + L-Histidinol phosphate → L-Histidinol + phosphate  (cytosol)
   Genes: ERR2221307.contigs.RAST.CDS.430

9. L-histidinol:NAD+ oxidoreductase
   L-Histidinol + NAD+ ⇌ H+ + L-Histidinal + NADH  (cytosol)
   Genes: ERR2221307.contigs.RAST.CDS.428

10. L-histidinal:NAD+ oxidoreductase
   H2O + L-Histidinal + NAD+ → 2 H+ + L-histidine + NADH  (cytosol)
   Genes: ERR2221307.contigs.RAST.CDS.428

11. Histidase, EC 4.3.1.3
   L-histidine → Ammonium + Urocanate  (cytosol)
   Genes: ERR2221307.contigs.RAST.CDS.2075

12. Urocanase, EC 4.2.1.49
   H2O + Urocanate → 4-Imidazolone-5-propanoate  (cytosol)
   Genes: ERR2221307.contigs.RAST.CDS.2076

13. Imidazolonepropionase, EC 3.5.2.7
   4-Imidazolone-5-propanoate + H2O → N-Formimidoyl-L-glutamate + H+  (cytosol)
   Genes: ERR2221307.contigs.RAST.CDS.2074

14. Imidazole Acetaldeyde Dehydrogenase, EC 1.2.1.3
   H2O + imidazole-4-acetaldehyde + NAD+ → 2 H+ + imidazol-4-ylacetate + NADH  (cytosol)
   Genes: ERR2221307.contigs.RAST.CDS.2771

Genes: ERR2221307.contigs.RAST.CDS.427, ERR2221307.contigs.RAST.CDS.2075, ERR2221307.contigs.RAST.CDS.428, ERR2221307.contigs.RAST.CDS.430, ERR2221307.contigs.RAST.CDS.429, ERR2221307.contigs.RAST.CDS.431, ERR2221307.contigs.RAST.CDS.433, ERR2221307.contigs.RAST.CDS.2771, ERR2221307.contigs.RAST.CDS.2074, ERR2221307.contigs.RAST.CDS.434, ERR2221307.contigs.RAST.CDS.432, ERR2221307.contigs.RAST.CDS.2076

Subsystem: Histidine metabolism